Organism: Streptomyces candidus. Proteins placed by automatic annotation (unreviewed entries).

Other members. Genes: HNQ79_000730 (A0A7X0HAW4)

Pathway: L-ascorbate biosynthesis (cofactor biosynthesis) in Streptomyces candidus.
